Peptidoglycan biosynthesis in Streptomyces corynorhini

Class: Cell wall biogenesis. Proteins placed by automatic annotation (unreviewed entries).

Member: D-alanine--D-alanine ligase (EC 6.3.2.4). Genes: ddl (DVH02_01500, A0A370BDQ3)
  2 D-alanine + ATP = D-alanyl-D-alanine + ADP + phosphate + H(+) [RHEA:11224]
Member: UDP-N-acetylmuramate dehydrogenase (EC 1.3.1.98). Genes: murB (DVH02_03580, A0A370BIK7)
  UDP-N-acetyl-alpha-D-muramate + NADP(+) = UDP-N-acetyl-3-O-(1-carboxyvinyl)-alpha-D-glucosamine + NADPH + H(+) [RHEA:12248]
Member: UDP-N-acetylmuramoyl-L-alanine--D-glutamate ligase (EC 6.3.2.9). Genes: murD (DVH02_04815, A0A370BG70)
  UDP-N-acetyl-alpha-D-muramoyl-L-alanine + D-glutamate + ATP = UDP-N-acetyl-alpha-D-muramoyl-L-alanyl-D-glutamate + ADP + phosphate + H(+) [RHEA:16429]
Member: UDP-N-acetylglucosamine 1-carboxyvinyltransferase (EC 2.5.1.7). Genes: murA (DVH02_13770, A0A370BB25)
  phosphoenolpyruvate + UDP-N-acetyl-alpha-D-glucosamine = UDP-N-acetyl-3-O-(1-carboxyvinyl)-alpha-D-glucosamine + phosphate [RHEA:18681]
Member: UDP-N-acetylmuramate--L-alanine ligase (EC 6.3.2.8). Genes: murC (DVH02_15915, A0A370B5P8)
  UDP-N-acetyl-alpha-D-muramate + L-alanine + ATP = UDP-N-acetyl-alpha-D-muramoyl-L-alanine + ADP + phosphate + H(+) [RHEA:23372]
Member: UDP-N-acetylmuramoyl-L-alanyl-D-glutamate--2,6-diaminopimelate ligase (EC 6.3.2.13). Genes: murE (DVH02_22455, A0A370B8A1), murE (DVH02_04830, A0A370BCA0)
  UDP-N-acetyl-alpha-D-muramoyl-L-alanyl-D-glutamate + meso-2,6-diaminopimelate + ATP = UDP-N-acetyl-alpha-D-muramoyl-L-alanyl-gamma-D-glutamyl-meso-2,6-diaminopimelate + ADP + phosphate + H(+) [RHEA:23676]
Member: UDP-N-acetylmuramoyl-tripeptide--D-alanyl-D-alanine ligase (EC 6.3.2.10). Genes: murF (DVH02_04825, A0A370BBU7)
  D-alanyl-D-alanine + UDP-N-acetyl-alpha-D-muramoyl-L-alanyl-gamma-D-glutamyl-meso-2,6-diaminopimelate + ATP = UDP-N-acetyl-alpha-D-muramoyl-L-alanyl-gamma-D-glutamyl-meso-2,6-diaminopimeloyl-D-alanyl-D-alanine + ADP + phosphate + H(+) [RHEA:28374]
Member: phospho-N-acetylmuramoyl-pentapeptide-transferase (EC 2.7.8.13). Genes: mraY (DVH02_04820, A0A370BFV8)
  UDP-N-acetyl-alpha-D-muramoyl-L-alanyl-gamma-D-glutamyl-meso-2,6-diaminopimeloyl-D-alanyl-D-alanine + di-trans,octa-cis-undecaprenyl phosphate = di-trans,octa-cis-undecaprenyl diphospho-N-acetyl-alpha-D-muramoyl-L-alanyl-D-glutamyl-meso-2,6-diaminopimeloyl-D-alanyl-D-alanine + UMP [RHEA:28386]
Member: undecaprenyldiphospho-muramoylpentapeptide beta-N-acetylglucosaminyltransferase (EC 2.4.1.227). Genes: murG (DVH02_04805, A0A370BBV3)
  di-trans,octa-cis-undecaprenyl diphospho-N-acetyl-alpha-D-muramoyl-L-alanyl-D-glutamyl-meso-2,6-diaminopimeloyl-D-alanyl-D-alanine + UDP-N-acetyl-alpha-D-glucosamine = di-trans,octa-cis-undecaprenyl diphospho-[N-acetyl-alpha-D-glucosaminyl-(1->4)]-N-acetyl-alpha-D-muramoyl-L-alanyl-D-glutamyl-meso-2,6-diaminopimeloyl-D-alanyl-D-alanine + UDP + H(+) [RHEA:31227]
Member: lipid II isoglutaminyl synthase (glutamine-hydrolyzing) (EC 6.3.5.13); glutaminase (EC 3.5.1.2). Genes: gatD (DVH02_30115, A0A370B384)
  beta-D-GlcNAc-(1->4)-Mur2Ac(oyl-L-Ala-gamma-D-Glu-L-Lys-D-Ala-D-Ala)-di-trans,octa-cis-undecaprenyl diphosphate + L-glutamine + ATP + H2O = beta-D-GlcNAc-(1->4)-Mur2Ac(oyl-L-Ala-D-isoglutaminyl-L-Lys-D-Ala-D-Ala)-di-trans,octa-cis-undecaprenyl diphosphate + L-glutamate + ADP + phosphate + H(+) [RHEA:57928]
  L-glutamine + H2O = L-glutamate + NH4(+) [RHEA:15889]
Member: lipid II isoglutaminyl synthase (glutamine-hydrolyzing) (EC 6.3.5.13). Genes: murT (DVH02_30120, A0A370B573)
  beta-D-GlcNAc-(1->4)-Mur2Ac(oyl-L-Ala-gamma-D-Glu-L-Lys-D-Ala-D-Ala)-di-trans,octa-cis-undecaprenyl diphosphate + L-glutamine + ATP + H2O = beta-D-GlcNAc-(1->4)-Mur2Ac(oyl-L-Ala-D-isoglutaminyl-L-Lys-D-Ala-D-Ala)-di-trans,octa-cis-undecaprenyl diphosphate + L-glutamate + ADP + phosphate + H(+) [RHEA:57928]
  beta-D-GlcNAc-(1->4)-Mur2Ac(oyl-L-Ala-gamma-D-O-P-Glu-L-Lys-D-Ala-D-Ala)-di-trans,octa-cis-undecaprenyl diphosphate + NH4(+) = beta-D-GlcNAc-(1->4)-Mur2Ac(oyl-L-Ala-D-isoglutaminyl-L-Lys-D-Ala-D-Ala)-di-trans,octa-cis-undecaprenyl diphosphate + phosphate + H(+) [RHEA:57932]
  beta-D-GlcNAc-(1->4)-Mur2Ac(oyl-L-Ala-gamma-D-Glu-L-Lys-D-Ala-D-Ala)-di-trans,octa-cis-undecaprenyl diphosphate + ATP = beta-D-GlcNAc-(1->4)-Mur2Ac(oyl-L-Ala-gamma-D-O-P-Glu-L-Lys-D-Ala-D-Ala)-di-trans,octa-cis-undecaprenyl diphosphate + ADP [RHEA:59488]
Other members. Genes: DVH02_28015 (A0A370AZ42), DVH02_15665 (A0A370B629), DVH02_22745 (A0A370B882), DVH02_10740 (A0A370B8M2), DVH02_17985 (A0A370BBK7)
